Organism: Schrenkiella parvula
Source: MapMan bin assignment (PLAZA 5.0)

Genes assigned to this bin (1):
- Sp5g14880

MapMan bin: RNA processing > organelle machinery > pre-mRNA splicing > plastidial RNA splicing > group-II intron splicing > splicing factor (THA8)
Identifier: 16.11.4.1.1.7
Parent bin: RNA processing > organelle machinery > pre-mRNA splicing > plastidial RNA splicing > group-II intron splicing
